Pathway: Folate biosynthesis - Trichoplax adhaerens (placozoan)
KEGG pathway tad00790
Organism: Trichoplax adhaerens (placozoan) (Eukaryotes > Animals > other Eumetazoa > Placozoans)
Genes are placed on KEGG's reference pathway by orthology. The organism may not use every step.
Class: Metabolism > Metabolism of cofactors and vitamins

Tetrahydrobiopterin biosynthesis, GTP => BH4 (module M00842, complete in this genome)
1. GTP => Formamidopyrimidine nucleoside triphosphate. GTP + H2O <=> Formamidopyrimidine nucleoside triphosphate (R00428, EC 3.5.4.16). Catalysed by GTP cyclohydrolase IA: TRIADDRAFT_19344.
2. Formamidopyrimidine nucleoside triphosphate => 2,5-Diaminopyrimidine nucleoside triphosphate. Formamidopyrimidine nucleoside triphosphate + H2O <=> 2,5-Diaminopyrimidine nucleoside triphosphate + Formate (R05046, EC 3.5.4.16). Catalysed by GTP cyclohydrolase IA: TRIADDRAFT_19344.
3. 2,5-Diaminopyrimidine nucleoside triphosphate <=> 2,5-Diamino-6-(5'-triphosphoryl-3',4'-trihydroxy-2'-oxopentyl)-amino-4-oxopyrimidine (R05048, EC 3.5.4.16). Catalysed by GTP cyclohydrolase IA: TRIADDRAFT_19344.
4. 2,5-Diamino-6-(5'-triphosphoryl-3',4'-trihydroxy-2'-oxopentyl)-amino-4-oxopyrimidine => 7,8-Dihydroneopterin 3'-triphosphate. 7,8-Dihydroneopterin 3'-triphosphate + H2O <=> 2,5-Diamino-6-(5'-triphosphoryl-3',4'-trihydroxy-2'-oxopentyl)-amino-4-oxopyrimidine (R04639, EC 3.5.4.16). Catalysed by GTP cyclohydrolase IA: TRIADDRAFT_19344.
5. 7,8-Dihydroneopterin 3'-triphosphate => 6-Pyruvoyltetrahydropterin. 7,8-Dihydroneopterin 3'-triphosphate <=> 6-Pyruvoyltetrahydropterin + Triphosphate (R04286, EC 4.2.3.12). Catalysed by 6-pyruvoyltetrahydropterin/6-carboxytetrahydropterin synthase: TRIADDRAFT_63103.
6. 6-Pyruvoyltetrahydropterin => Tetrahydrobiopterin. Tetrahydrobiopterin + 2 NADP+ <=> 6-Pyruvoyltetrahydropterin + 2 NADPH + 2 H+ (R08208, EC 1.1.1.153). Catalysed by sepiapterin reductase: TRIADDRAFT_58441.

Molybdenum cofactor biosynthesis, GTP => molybdenum cofactor (module M00880, complete in this genome)
1. GTP => (8S)-3',8-Cyclo-7,8-dihydroguanosine 5'-triphosphate. GTP + S-Adenosyl-L-methionine + Reduced acceptor <=> (8S)-3',8-Cyclo-7,8-dihydroguanosine 5'-triphosphate + 5'-Deoxyadenosine + L-Methionine + Acceptor (R09394, EC 4.1.99.22). Catalysed by GTP 3',8-cyclase / cyclic pyranopterin monophosphate synthase: TRIADDRAFT_61388.
2. (8S)-3',8-Cyclo-7,8-dihydroguanosine 5'-triphosphate => Precursor Z. (8S)-3',8-Cyclo-7,8-dihydroguanosine 5'-triphosphate + H2O <=> Precursor Z + Diphosphate (R11372, EC 4.6.1.17). Catalysed by GTP 3',8-cyclase / cyclic pyranopterin monophosphate synthase: TRIADDRAFT_61388.
3. Precursor Z => Molybdopterin. Precursor Z + 2 Thiocarboxy-[sulfur-carrier protein] <=> Molybdopterin + 2 Sulfur-carrier protein (R09395, EC 2.8.1.12). Catalysed by molybdopterin synthase catalytic subunit: TRIADDRAFT_23075.
4. Molybdopterin => Adenylated molybdopterin. ATP + Molybdopterin <=> Diphosphate + Adenylated molybdopterin (R09726, EC 2.7.7.75). Catalysed by gephyrin: TRIADDRAFT_61235.
5. Adenylated molybdopterin => Molybdoenzyme molybdenum cofactor. Adenylated molybdopterin + Molybdate <=> Molybdoenzyme molybdenum cofactor + AMP + H2O (R09735, EC 2.10.1.1). Catalysed by gephyrin: TRIADDRAFT_61235.

Tetrahydrofolate biosynthesis, GTP => THF (module M00126, partly present)
1. GTP => Formamidopyrimidine nucleoside triphosphate. Reaction R00428 (TRIADDRAFT_19344), as in step 1 of module M00842.
2. Formamidopyrimidine nucleoside triphosphate => 2,5-Diaminopyrimidine nucleoside triphosphate. Reaction R05046 (TRIADDRAFT_19344), as in step 2 of module M00842.
3. 2,5-Diaminopyrimidine nucleoside triphosphate => 2,5-Diamino-6-(5'-triphosphoryl-3',4'-trihydroxy-2'-oxopentyl)-amino-4-oxopyrimidine. Reaction R05048 (TRIADDRAFT_19344), as in step 3 of module M00842.
4. 2,5-Diamino-6-(5'-triphosphoryl-3',4'-trihydroxy-2'-oxopentyl)-amino-4-oxopyrimidine => 7,8-Dihydroneopterin 3'-triphosphate. Reaction R04639 (TRIADDRAFT_19344), as in step 4 of module M00842.
5. 7,8-Dihydroneopterin 3'-triphosphate => Dihydroneopterin phosphate. Reaction R04638. No gene is listed for this step.
6. Dihydroneopterin phosphate => 7,8-Dihydroneopterin. Reaction R04621. No gene is listed for this step.
- Alternative to steps 5-6: 7,8-Dihydroneopterin 3'-triphosphate => 7,8-Dihydroneopterin. 7,8-Dihydroneopterin 3'-triphosphate + 3 H2O <=> 7,8-Dihydroneopterin + 3 Orthophosphate (R04620, EC 3.1.3.1). Catalysed by alkaline phosphatase: TRIADDRAFT_22012, TRIADDRAFT_54134, TRIADDRAFT_54135; alkaline phosphatase D: TRIADDRAFT_54771.
7. 7,8-Dihydroneopterin => 6-(Hydroxymethyl)-7,8-dihydropterin. Reaction R03504. No gene is listed for this step.
8. 6-(Hydroxymethyl)-7,8-dihydropterin => 6-Hydroxymethyl-7,8-dihydropterin diphosphate. Reaction R03503. No gene is listed for this step.
9. From the product of step 7: 6-(Hydroxymethyl)-7,8-dihydropterin => Dihydropteroate. Reaction R03066. No gene is listed for this step.
10. From the product of step 8: 6-Hydroxymethyl-7,8-dihydropterin diphosphate => Dihydropteroate. Reaction R03067. No gene is listed for this step.
11. Dihydropteroate => Dihydrofolate. ATP + Dihydropteroate + L-Glutamate <=> ADP + Orthophosphate + Dihydrofolate (R02237, EC 6.3.2.17). Catalysed by folylpolyglutamate synthase: TRIADDRAFT_53217.
12. Dihydrofolate <=> Tetrahydrofolate. Tetrahydrofolate + NAD+ <=> Dihydrofolate + NADH + H+ (R00936, EC 1.5.1.3). Catalysed by dihydrofolate reductase: TRIADDRAFT_52382. Alternatively: Tetrahydrofolate + NADP+ <=> Dihydrofolate + NADPH + H+ (R00939, EC 1.5.1.3). Catalysed by dihydrofolate reductase: TRIADDRAFT_52382.

Further reactions
- 7,8-Dihydroneopterin 3'-triphosphate => 6-Carboxy-5,6,7,8-tetrahydropterin. 7,8-Dihydroneopterin 3'-triphosphate + H2O <=> 6-Carboxy-5,6,7,8-tetrahydropterin + Acetaldehyde + Triphosphate (R09959, EC 4.1.2.50). Catalysed by 6-pyruvoyltetrahydropterin/6-carboxytetrahydropterin synthase: TRIADDRAFT_63103.
- Dihydrofolate <=> Folate. Dihydrofolate + NAD+ <=> Folate + NADH + H+ (R02235, EC 1.5.1.3). Catalysed by dihydrofolate reductase: TRIADDRAFT_52382.
- Folate => Tetrahydrofolate. Tetrahydrofolate + 2 NAD+ <=> Folate + 2 NADH + 2 H+ (R00937, EC 1.5.1.3). Catalysed by dihydrofolate reductase: TRIADDRAFT_52382.
- Tetrahydrofolate <=> THF-L-glutamate. ATP + Tetrahydrofolate + L-Glutamate <=> ADP + Orthophosphate + THF-L-glutamate (R00942, EC 6.3.2.17). Catalysed by folylpolyglutamate synthase: TRIADDRAFT_53217.
- Folate => Tetrahydrofolate. Tetrahydrofolate + 2 NADP+ <=> Folate + 2 NADPH + 2 H+ (R00940, EC 1.5.1.3). Catalysed by dihydrofolate reductase: TRIADDRAFT_52382.
- Dihydrofolate <=> Folate. Dihydrofolate + NADP+ <=> Folate + NADPH + H+ (R02236, EC 1.5.1.3). Catalysed by dihydrofolate reductase: TRIADDRAFT_52382.
- 6-Lactoyl-5,6,7,8-tetrahydropterin => Tetrahydrobiopterin. Tetrahydrobiopterin + NADP+ <=> 6-Lactoyl-5,6,7,8-tetrahydropterin + NADPH + H+ (R01813, EC 1.1.1.153). Catalysed by sepiapterin reductase: TRIADDRAFT_58441.
- Tetrahydrobiopterin => 4a-Hydroxytetrahydrobiopterin. L-Phenylalanine + Tetrahydrobiopterin + Oxygen <=> L-Tyrosine + 4a-Hydroxytetrahydrobiopterin (R07211, EC 1.14.16.1). Catalysed by phenylalanine-4-hydroxylase: TRIADDRAFT_32954.
- 4a-Hydroxytetrahydrobiopterin => Dihydrobiopterin. 4a-Hydroxytetrahydrobiopterin <=> Dihydrobiopterin + H2O (R04734, EC 4.2.1.96). Catalysed by 4a-hydroxytetrahydrobiopterin dehydratase: TRIADDRAFT_63912.
- Dihydrobiopterin <=> Tetrahydrobiopterin. Dihydrobiopterin + NADH + H+ <=> Tetrahydrobiopterin + NAD+ (R01793, EC 1.5.1.34). Catalysed by dihydropteridine reductase: TRIADDRAFT_28401.
- Dihydrobiopterin <=> Tetrahydrobiopterin. Dihydrobiopterin + NADPH + H+ <=> Tetrahydrobiopterin + NADP+ (R01794, EC 1.5.1.34). Catalysed by dihydropteridine reductase: TRIADDRAFT_28401.
- 7,8-Dihydrobiopterin => Tetrahydrobiopterin. Tetrahydrobiopterin + NADP+ <=> 7,8-Dihydrobiopterin + NADPH + H+ (R11765, EC 1.5.1.3). Catalysed by dihydrofolate reductase: TRIADDRAFT_52382.
- Sepiapterin => 7,8-Dihydrobiopterin. 7,8-Dihydrobiopterin + NADP+ <=> Sepiapterin + NADPH + H+ (R02975, EC 1.1.1.153). Catalysed by sepiapterin reductase: TRIADDRAFT_58441.
- 6-Pyruvoyltetrahydropterin => 6-(1'-Hydroxy-2'-oxopropyl)-tetrahydropterin. 6-(1'-Hydroxy-2'-oxopropyl)-tetrahydropterin + NADP+ <=> 6-Pyruvoyltetrahydropterin + NADPH + H+ (R11763, EC 1.1.1.153). Catalysed by sepiapterin reductase: TRIADDRAFT_58441.
- Molybdoenzyme molybdenum cofactor => Thio-molybdenum cofactor. Molybdoenzyme molybdenum cofactor + L-Cysteine + Reduced acceptor + H+ <=> Thio-molybdenum cofactor + L-Alanine + H2O + Acceptor (R11583, EC 2.8.1.9). Catalysed by molybdenum cofactor sulfurtransferase: TRIADDRAFT_20006.
- THF-polyglutamate <=> THF-polyglutamate. ATP + THF-polyglutamate(n) + L-Glutamate <=> ADP + Orthophosphate + THF-polyglutamate(n+1) (R04241, EC 6.3.2.17). Catalysed by folylpolyglutamate synthase: TRIADDRAFT_53217.
- THF-polyglutamate => Tetrahydrofolate. THF-polyglutamate + (n-1) H2O <=> Tetrahydrofolate + (n-1) L-Glutamate (R04242, EC 3.4.19.9). Catalysed by gamma-glutamyl hydrolase: TRIADDRAFT_34071.

Modules complete in this genome
- Tetrahydrobiopterin biosynthesis, GTP => BH4 (M00842)
- Molybdenum cofactor biosynthesis, GTP => molybdenum cofactor (M00880)
